Propanoyl-CoA degradation in Azospirillum thermophilum

Class: Metabolic intermediate metabolism. Proteins placed by automatic annotation (unreviewed entries).

Sub-pathway: succinyl-CoA from propanoyl-CoA
Step 1 of 3: propionyl-CoA carboxylase (EC 6.4.1.3). Genes: DEW08_21795 (A0A2S2CW26)
  propanoyl-CoA + hydrogencarbonate + ATP = (S)-methylmalonyl-CoA + ADP + phosphate + H(+) [RHEA:23720]
